UMP biosynthesis via de novo pathway in Thioalkalivibrio nitratireducens DSM 14787

Class: Pyrimidine metabolism. Proteins placed by automatic annotation (unreviewed entries).

Sub-pathway: (S)-dihydroorotate from bicarbonate
Step 1 of 3: carbamoyl-phosphate synthase (glutamine-hydrolyzing) (EC 6.3.5.5); glutaminase (EC 3.5.1.2). Genes: carA [H] (TVNIR_3136, L0E0F7)
  hydrogencarbonate + L-glutamine + 2 ATP + H2O = carbamoyl phosphate + L-glutamate + 2 ADP + phosphate + 2 H(+) [RHEA:18633]
  L-glutamine + H2O = L-glutamate + NH4(+) [RHEA:15889]
Step 1 of 3: carbamoyl-phosphate synthase (glutamine-hydrolyzing) (EC 6.3.5.5); carbamoyl-phosphate synthase (ammonia) (EC 6.3.4.16). Genes: carB [H] (TVNIR_3135, L0E0K1)
  hydrogencarbonate + L-glutamine + 2 ATP + H2O = carbamoyl phosphate + L-glutamate + 2 ADP + phosphate + 2 H(+) [RHEA:18633]
  hydrogencarbonate + NH4(+) + 2 ATP = carbamoyl phosphate + 2 ADP + phosphate + 2 H(+) [RHEA:18029]
Step 2 of 3: aspartate carbamoyltransferase (EC 2.1.3.2). Genes: pyrB (TVNIR_0303, L0DR06)
  carbamoyl phosphate + L-aspartate = N-carbamoyl-L-aspartate + phosphate + H(+) [RHEA:20013]
Step 3 of 3: dihydroorotase (EC 3.5.2.3). Genes: pyrC [H] (TVNIR_1171, L0DWV4)
  (S)-dihydroorotate + H2O = N-carbamoyl-L-aspartate + H(+) [RHEA:24296]

Sub-pathway: orotate from (S)-dihydroorotate (quinone route)
Step 1 of 1: dihydroorotate dehydrogenase (quinone) (EC 1.3.5.2). Genes: pyrD [H] (TVNIR_1510, L0DVW7)
  (S)-dihydroorotate + a quinone = orotate + a quinol [RHEA:30187]

Sub-pathway: UMP from orotate
Step 1 of 2: orotate phosphoribosyltransferase (EC 2.4.2.10). Genes: pyrE [H] (TVNIR_3760, L0E287)
  orotidine 5'-phosphate + diphosphate = orotate + 5-phospho-alpha-D-ribose 1-diphosphate [RHEA:10380]
Step 2 of 2: orotidine-5'-phosphate decarboxylase (EC 4.1.1.23). Genes: pyrF [H] (TVNIR_1803, L0DV39)
  orotidine 5'-phosphate + H(+) = UMP + CO2 [RHEA:11596]

Not placed at a step:
Other members. Genes: TVNIR_3750 (L0E0N9)
